NAD(+) biosynthesis in Dasyornis broadbenti

Class: Cofactor biosynthesis. Proteins placed by automatic annotation (unreviewed entries).

Sub-pathway: nicotinamide D-ribonucleotide from 5-phospho-alpha-D-ribose 1-diphosphate and nicotinamide
Step 1 of 1: nicotinamide phosphoribosyltransferase (EC 2.4.2.12). Genes: Nampt (DASBRO_R12423, A0A7K6IG66)
  beta-nicotinamide D-ribonucleotide + diphosphate = 5-phospho-alpha-D-ribose 1-diphosphate + nicotinamide + H(+) [RHEA:16149]

Sub-pathway: nicotinate D-ribonucleotide from nicotinate
Step 1 of 1: nicotinate phosphoribosyltransferase (EC 6.3.4.21). Genes: Naprt (DASBRO_R10829, A0A7K6HV18)
  5-phospho-alpha-D-ribose 1-diphosphate + nicotinate + ATP + H2O = nicotinate beta-D-ribonucleotide + ADP + phosphate + diphosphate [RHEA:36163]

Sub-pathway: deamido-NAD(+) from nicotinate D-ribonucleotide
Step 1 of 1: nicotinate-nucleotide adenylyltransferase (EC 2.7.7.18); nicotinamide-nucleotide adenylyltransferase (EC 2.7.7.1). Genes: Nmnat3 (DASBRO_R09288, A0A7K6HD42), Nmnat1 (DASBRO_R00468, A0A7K6HZT9)
  nicotinate beta-D-ribonucleotide + ATP + H(+) = deamido-NAD(+) + diphosphate [RHEA:22860]
  beta-nicotinamide D-ribonucleotide + ATP + H(+) = diphosphate + NAD(+) [RHEA:21360]

Not placed at a step:
Other members. Genes: Nadsyn1 (DASBRO_R01987, A0A7K6I378)
